AGORA2 Ruminiclostridium thermocellum ATCC 27405: Glycerophospholipid metabolism
Organism: Ruminiclostridium thermocellum ATCC 27405
134 reactions and 10 genes.

1. 14-methyl-hexa-decanoyl-ACP[acyl-carrier-protein] transferase (AIHPDCOATA), EC 2.3.1.180
   14-methyl-hexa-decanoyl-ACP + Coenzyme A <-> acyl carrier protein + fa12coa,Anteiso-C17:0 CoA Anteisoheptadecanoyl-CoA  (cytosol)
   Genes: fabD [CTHE_RS04835]

2. 2-methylbutanoyl-CoA[acyl-carrier-protein] transferase (2MBCOATA), EC 2.3.1.180
   2-methylbutanoyl-CoA(4-) + acyl carrier protein <-> 2-methylbutanoyl-ACP,2-methylbutyryl-ACP + Coenzyme A  (cytosol)
   Genes: fabD [CTHE_RS04835]

3. 12-methyl-tetra-decanoyl-ACP[acyl-carrier-protein] transferase (AIPDCOATA), EC 2.3.1.180
   12-methyl-tetra-decanoyl-ACP + Coenzyme A <-> acyl carrier protein + fa4coa,Anteiso-C15:0 CoA Anteisopentadecanoyl-CoA  (cytosol)
   Genes: fabD [CTHE_RS04835]

4. 2-methylpropionyl-CoA[acyl-carrier-protein] transferase (IBCOATA), EC 2.3.1.180
   acyl carrier protein + isobutyryl-CoA(4-) <-> 2-methylpropionyl-ACP,isobutyryl-ACP + Coenzyme A  (cytosol)
   Genes: fabD [CTHE_RS04835]

5. 14-methyl-pentadecanoyl-ACP[acyl-carrier-protein] transferase (IHDCOATA), EC 2.3.1.180
   14-methyl-pentadecanoyl-ACP + Coenzyme A <-> acyl carrier protein + fa6coa,Iso-C16:0 CoA Isohexadecanoyl-CoA  (cytosol)
   Genes: fabD [CTHE_RS04835]

6. 15-methyl-hexa-decanoyl-ACP[acyl-carrier-protein] transferase (IHPDCOATA), EC 2.3.1.180
   15-methyl-hexa-decanoyl-ACP + Coenzyme A <-> acyl carrier protein + fa11coa, Iso-C17:0 CoA Isoheptadecanoyl-CoA  (cytosol)
   Genes: fabD [CTHE_RS04835]

7. 13-methyl-tetra-decanoyl-ACP[acyl-carrier-protein] transferase (IPDCOATA), EC 2.3.1.180
   13-methyl-tetra-decanoyl-ACP + Coenzyme A <-> acyl carrier protein + fa3coa,Iso-C15:0 CoA Isopentadecanoyl-CoA  (cytosol)
   Genes: fabD [CTHE_RS04835]

8. 12-methyl-tridecanoyl-ACP[acyl-carrier-protein] transferase (ITDCOATA), EC 2.3.1.180
   12-methyl-tridecanoyl-ACP + Coenzyme A <-> acyl carrier protein + fa1coa,Iso-C14:0 CoA Isotetradecanoyl-CoA  (cytosol)
   Genes: fabD [CTHE_RS04835]

9. 3-methylbutanoyl-CoA[acyl-carrier-protein] transferase (IVCOATA), EC 2.3.1.180
   acyl carrier protein + Isovaleryl-CoA <-> 3-methylbutanoyl-ACP,isovaleryl-ACP + Coenzyme A  (cytosol)
   Genes: fabD [CTHE_RS04835]

10. hexadecanoyl-ACP[acyl-carrier-protein] transferase (PMTCOATA), EC 2.3.1.180
   Coenzyme A + Palmitoyl-ACP (n-C16:0ACP) <-> acyl carrier protein + Palmitoyl-CoA (n-C16:0CoA)  (cytosol)
   Genes: fabD [CTHE_RS04835]

11. stearyl-ACP[acyl-carrier-protein] transferase (STCOATA), EC 2.3.1.180
   Coenzyme A + Octadecanoyl-ACP (n-C18:0ACP) <-> acyl carrier protein + Stearoyl-CoA (n-C18:0CoA)  (cytosol)
   Genes: fabD [CTHE_RS04835]

12. tetradecanoyl-ACP[acyl-carrier-protein] transferase (TDCOATA), EC 2.3.1.180
   Coenzyme A + Myristoyl-ACP (n-C14:0ACP) <-> acyl carrier protein + Tetradecanoyl-CoA (n-C14:0CoA)  (cytosol)
   Genes: fabD [CTHE_RS04835]

13. myristoyl-1-acylglycerol-3-phosphate O-acyltransferase (ACOAAGPAT140), EC 2.3.1.51
   1-tetradecanoyl-sn-glycerol 3-phosphate + Tetradecanoyl-CoA (n-C14:0CoA) -> Coenzyme A + 1,2-ditetradecanoyl-sn-glycerol 3-phosphate  (cytosol)
   Genes: CTHE_RS03710

14. CDP-diacylglycerol synthetase (n-C14:0) (DASYN140), EC 2.7.7.41
   CTP + proton + 1,2-ditetradecanoyl-sn-glycerol 3-phosphate -> CDP-1,2-ditetradecanoylglycerol + Diphosphate  (cytosol)
   Genes: CTHE_RS05175

15. Phosphatidylglycerol synthase (n-C14:0) (PGSA140), EC 2.7.8.5
   CDP-1,2-ditetradecanoylglycerol + Glycerol 3-phosphate -> CMP + proton + Phosphatidylglycerophosphate (ditetradecanoyl, n-C14:0)  (cytosol)
   Genes: pgsA [CTHE_RS04865] or CTHE_RS06540

16. stearoyl-1-acylglycerol-3-phosphate O-acyltransferase (ACOAAGPAT180), EC 2.3.1.51
   1-octadecanoyl-sn-glycerol 3-phosphate + Stearoyl-CoA (n-C18:0CoA) -> Coenzyme A + 1,2-dioctadecanoyl-sn-glycerol 3-phosphate  (cytosol)
   Genes: CTHE_RS03710

17. CDP-diacylglycerol synthetase (n-C18:0) (DASYN180), EC 2.7.7.41
   CTP + proton + 1,2-dioctadecanoyl-sn-glycerol 3-phosphate -> CDP-1,2-dioctadecanoylglycerol + Diphosphate  (cytosol)
   Genes: CTHE_RS05175

18. Phosphatidylglycerol synthase (n-C18:0) (PGSA180), EC 2.7.8.5
   CDP-1,2-dioctadecanoylglycerol + Glycerol 3-phosphate -> CMP + proton + Phosphatidylglycerophosphate (dioctadecanoyl, n-C18:0)  (cytosol)
   Genes: pgsA [CTHE_RS04865] or CTHE_RS06540

19. phosphatidylglycerol phosphate phosphatase (n-C18:0) (PGPP180), EC 3.1.3.27
   Water + Phosphatidylglycerophosphate (dioctadecanoyl, n-C18:0) -> Phosphatidylglycerol (dioctadecanoyl, n-C18:0) + hydrogenphosphate  (cytosol)

20. stearoyl-cardiolipin synthase (CLPNS180), EC 2.7.8.-
   2 Phosphatidylglycerol (dioctadecanoyl, n-C18:0) <-> cardiolipin (tetraoctadecanoyl, n-C18:0) + Glycerol  (cytosol)
   Genes: cls [CTHE_RS07255]

21. myristoyl-cardiolipin synthase (CLPNS140), EC 2.7.8.-
   2 Phosphatidylglycerol (ditetradecanoyl, n-C14:0) <-> cardiolipin (tetratetradecanoyl, n-C14:0) + Glycerol  (cytosol)
   Genes: cls [CTHE_RS07255]

22. palmitoyl-cardiolipin synthase (CLPNS160), EC 2.7.8.-
   2 Phosphatidylglycerol (dihexadecanoyl, n-C16:0) <-> cardiolipin (tetrahexadecanoyl, n-C16:0) + Glycerol  (cytosol)
   Genes: cls [CTHE_RS07255]

23. anteisopentadecanoyl-cardiolipin synthase (CLPNSAI15), EC 2.7.8.-
   2 Phosphatidylglycerol (12-methyl-tetradecanoyl, anteiso-C15) <-> cardiolipin (12-methyl-tetradecanoyl, anteiso-C15) + Glycerol  (cytosol)
   Genes: cls [CTHE_RS07255]

24. anteisoheptadecanoyl-cardiolipin synthase (CLPNSAI17), EC 2.7.8.-
   2 Phosphatidylglycerol (14-methyl-hexadecanoyl, anteiso-C17) <-> cardiolipin (14-methyl-hexadecanoyl, anteiso-C17) + Glycerol  (cytosol)
   Genes: cls [CTHE_RS07255]

25. isotetradecanoyl-cardiolipin synthase (CLPNSI14), EC 2.7.8.-
   2 Phosphatidylglycerol (12-methyltridecanoyl, iso-C14) <-> cardiolipin (12-methyl-tridecanoyl, iso-C14) + Glycerol  (cytosol)
   Genes: cls [CTHE_RS07255]

26. isopentadecanoyl-cardiolipin synthase (CLPNSI15), EC 2.7.8.-
   2 Phosphatidylglycerol (13-methyltetradecanoyl, iso-C15) <-> cardiolipin (13-methyl-tetradecanoyl, iso-C15) + Glycerol  (cytosol)
   Genes: cls [CTHE_RS07255]

27. isohexadecanoyl-cardiolipin synthase (CLPNSI16), EC 2.7.8.-
   2 Phosphatidylglycerol (14-methylpentadecanoyl, iso-C16) <-> cardiolipin (14-methyl-pentadecanoyl, iso-C16) + Glycerol  (cytosol)
   Genes: cls [CTHE_RS07255]

28. isoheptadecanoyl-cardiolipin synthase (CLPNSI17), EC 2.7.8.-
   2 Phosphatidylglycerol (15-methyl-hexadecanoyl, iso-C17) <-> cardiolipin (15-methyl-hexadecanoyl, iso-C17) + Glycerol  (cytosol)
   Genes: cls [CTHE_RS07255]

29. Phosphatidylserine syntase (n-C18:0) (PSSA180), EC 2.7.8.8
   CDP-1,2-dioctadecanoylglycerol + L-serine -> CMP + proton + phosphatidylserine (dioctadecanoyl, n-C18:0)  (cytosol)

30. Phosphatidylserine decarboxylase (n-C18:0) (PSD180), EC 4.1.1.65
   proton + phosphatidylserine (dioctadecanoyl, n-C18:0) -> Carbon dioxide + phosphatidylethanolamine (dioctadecanoyl, n-C18:0)  (cytosol)

31. palmitoyl-1-acylglycerol-3-phosphate O-acyltransferase (ACOAAGPAT160), EC 2.3.1.51
   1-hexadecanoyl-sn-glycerol 3-phosphate + Palmitoyl-CoA (n-C16:0CoA) -> Coenzyme A + 1,2-dihexadecanoyl-sn-glycerol 3-phosphate  (cytosol)
   Genes: CTHE_RS03710

32. CDP-diacylglycerol synthetase (n-C16:0) (DASYN160), EC 2.7.7.41
   CTP + proton + 1,2-dihexadecanoyl-sn-glycerol 3-phosphate -> CDP-1,2-dihexadecanoylglycerol + Diphosphate  (cytosol)
   Genes: CTHE_RS05175

33. Phosphatidylglycerol synthase (n-C16:0) (PGSA160), EC 2.7.8.5
   CDP-1,2-dihexadecanoylglycerol + Glycerol 3-phosphate -> CMP + proton + Phosphatidylglycerophosphate (dihexadecanoyl, n-C16:0)  (cytosol)
   Genes: CTHE_RS06540 or pgsA [CTHE_RS04865]

34. isotetradecanoyl-1-acylglycerol-3-phosphate O-acyltransferase (ACOAAGPATI14), EC 2.3.1.51
   1-isotetradecanoyl-sn-glycerol 3-phosphate (12-methyl-tridecanoyl, iso-C14) + fa1coa,Iso-C14:0 CoA Isotetradecanoyl-CoA -> Coenzyme A + proton + 1,2-diisotetradecanoyl-sn-glycerol 3-phosphate (12-methyl-tridecanoyl, iso-C14)  (cytosol)
   Genes: CTHE_RS03710

35. isotetradecanoyl-phosphatidate cytidylyltransferase (DASYNI14), EC 2.7.7.41
   CTP + proton + 1,2-diisotetradecanoyl-sn-glycerol 3-phosphate (12-methyl-tridecanoyl, iso-C14) -> CDP-1,2-diisotetradecanoylglycerol (12-methyl-tridecanoyl, iso-C14) + Diphosphate  (cytosol)
   Genes: CTHE_RS05175

36. isotetradecanoyl-CDPdiacylglycerolsn-glycerol-3-phosphate 3-phosphatidyltransferase (PGSAI14), EC 2.7.8.5
   CDP-1,2-diisotetradecanoylglycerol (12-methyl-tridecanoyl, iso-C14) + Glycerol 3-phosphate -> CMP + proton + Phosphatidylglycerophosphate (12-methyltridecanoyl, iso-C14)  (cytosol)
   Genes: pgsA [CTHE_RS04865] or CTHE_RS06540

37. isotetradecanoyl-glycerol-3-phosphate O-acyltransferase (G3PATI14), EC 2.3.1.15
   Glycerol 3-phosphate + proton + fa1coa,Iso-C14:0 CoA Isotetradecanoyl-CoA -> 1-isotetradecanoyl-sn-glycerol 3-phosphate (12-methyl-tridecanoyl, iso-C14) + Coenzyme A  (cytosol)
   Genes: plsX [CTHE_RS04845] and plsY [CTHE_RS05295]

38. isopentadecanoyl-1-acylglycerol-3-phosphate O-acyltransferase (ACOAAGPATI15), EC 2.3.1.51
   1-isopentadecanoyl-sn-glycerol 3-phosphate (13-methyl-tetradecanoyl, iso-C15) + fa3coa,Iso-C15:0 CoA Isopentadecanoyl-CoA -> Coenzyme A + proton + 1,2-diisopentadecanoyl-sn-glycerol 3-phosphate (13-methyl-tetradecanoyl, iso-C15)  (cytosol)
   Genes: CTHE_RS03710

39. isopentadecanoyl-phosphatidate cytidylyltransferase (DASYNI15), EC 2.7.7.41
   CTP + proton + 1,2-diisopentadecanoyl-sn-glycerol 3-phosphate (13-methyl-tetradecanoyl, iso-C15) -> CDP-1,2-diisopentadecanoylglycerol (13-methyl-tetradecanoyl, iso-C15) + Diphosphate  (cytosol)
   Genes: CTHE_RS05175

40. isopentadecanoyl-CDPdiacylglycerolsn-glycerol-3-phosphate 3-phosphatidyltransferase (PGSAI15), EC 2.7.8.5
   CDP-1,2-diisopentadecanoylglycerol (13-methyl-tetradecanoyl, iso-C15) + Glycerol 3-phosphate -> CMP + proton + Phosphatidylglycerophosphate (13-methyltetradecanoyl, iso-C15)  (cytosol)
   Genes: CTHE_RS06540 or pgsA [CTHE_RS04865]

41. isopentadecanoyl-glycerol-3-phosphate O-acyltransferase (G3PATI15), EC 2.3.1.15
   Glycerol 3-phosphate + proton + fa3coa,Iso-C15:0 CoA Isopentadecanoyl-CoA -> 1-isopentadecanoyl-sn-glycerol 3-phosphate (13-methyl-tetradecanoyl, iso-C15) + Coenzyme A  (cytosol)
   Genes: plsY [CTHE_RS05295] and plsX [CTHE_RS04845]

42. isoheptadecanoyl-1-acylglycerol-3-phosphate O-acyltransferase (ACOAAGPATI17), EC 2.3.1.51
   1-isoheptadecanoyl-sn-glycerol 3-phosphate (15-methyl-hexadecanoyl, iso-C17) + fa11coa, Iso-C17:0 CoA Isoheptadecanoyl-CoA -> Coenzyme A + 1,2-diisoheptadecanoyl-sn-glycerol 3-phosphate (15-methyl-hexadecanoyl, iso-C17)  (cytosol)
   Genes: CTHE_RS03710

43. isoheptadecanoyl-phosphatidate cytidylyltransferase (DASYNI17), EC 2.7.7.41
   CTP + proton + 1,2-diisoheptadecanoyl-sn-glycerol 3-phosphate (15-methyl-hexadecanoyl, iso-C17) -> CDP-1,2-diisoheptadecanoylglycerol (15-methyl-hexadecanoyl, iso-C17) + Diphosphate  (cytosol)
   Genes: CTHE_RS05175

44. isoheptadecanoyl-CDPdiacylglycerolsn-glycerol-3-phosphate 3-phosphatidyltransferase (PGSAI17), EC 2.7.8.5
   CDP-1,2-diisoheptadecanoylglycerol (15-methyl-hexadecanoyl, iso-C17) + Glycerol 3-phosphate -> CMP + proton + Phosphatidylglycerophosphate (15-methyl-hexadecanoyl, iso-C17)  (cytosol)
   Genes: CTHE_RS06540 or pgsA [CTHE_RS04865]

45. isoheptadecanoyl-Phosphatidylglycerophosphate phosphohydrolase (PGPPI17), EC 3.1.3.27
   Water + Phosphatidylglycerophosphate (15-methyl-hexadecanoyl, iso-C17) -> Phosphatidylglycerol (15-methyl-hexadecanoyl, iso-C17) + hydrogenphosphate  (cytosol)

46. isoheptadecanoyl-CDPdiacylglycerol-serine O-phosphatidyltransferase (PSSAI17), EC 2.7.8.8
   CDP-1,2-diisoheptadecanoylglycerol (15-methyl-hexadecanoyl, iso-C17) + L-serine -> CMP + proton + Phosphatidylserine (15-methyl-hexadecanoyl, iso-C17)  (cytosol)

47. isoheptadecanoyl-phosphatidylserine decarboxylase (PSDI17), EC 4.1.1.65
   proton + Phosphatidylserine (15-methyl-hexadecanoyl, iso-C17) -> Carbon dioxide + Phosphatidylethanolamine (15-methyl-hexadecanoyl, iso-C17)  (cytosol)

48. isoheptadecanoyl-phosphatidic acid phosphatase (PAI17P), EC 3.1.3.4
   Water + 1,2-diisoheptadecanoyl-sn-glycerol 3-phosphate (15-methyl-hexadecanoyl, iso-C17) -> 1,2-Diisoheptadecanoyl-sn-glycerol + hydrogenphosphate  (cytosol)

49. isoheptadecanoyl-glycerol-3-phosphate O-acyltransferase (G3PATI17), EC 2.3.1.15
   Glycerol 3-phosphate + fa11coa, Iso-C17:0 CoA Isoheptadecanoyl-CoA -> 1-isoheptadecanoyl-sn-glycerol 3-phosphate (15-methyl-hexadecanoyl, iso-C17) + Coenzyme A  (cytosol)
   Genes: plsY [CTHE_RS05295] and plsX [CTHE_RS04845]

50. isohexadecanoyl-1-acylglycerol-3-phosphate O-acyltransferase (ACOAAGPATI16), EC 2.3.1.51
   1-isohexadecanoyl-sn-glycerol 3-phosphate (14-methyl-pentadecanoyl, iso-C16) + fa6coa,Iso-C16:0 CoA Isohexadecanoyl-CoA -> Coenzyme A + proton + 1,2-diisohexadecanoyl-sn-glycerol 3-phosphate (14-methyl-pentadecanoyl, iso-C16)  (cytosol)
   Genes: CTHE_RS03710

51. isohexadecanoyl-phosphatidate cytidylyltransferase (DASYNI16), EC 2.7.7.41
   CTP + proton + 1,2-diisohexadecanoyl-sn-glycerol 3-phosphate (14-methyl-pentadecanoyl, iso-C16) -> CDP-1,2-diisohexadecanoylglycerol (14-methyl-pentadecanoyl, iso-C16) + Diphosphate  (cytosol)
   Genes: CTHE_RS05175

52. isohexadecanoyl-CDPdiacylglycerolsn-glycerol-3-phosphate 3-phosphatidyltransferase (PGSAI16), EC 2.7.8.5
   CDP-1,2-diisohexadecanoylglycerol (14-methyl-pentadecanoyl, iso-C16) + Glycerol 3-phosphate -> CMP + proton + Phosphatidylglycerophosphate (14-methylpentadecanoyl, iso-C16)  (cytosol)
   Genes: pgsA [CTHE_RS04865] or CTHE_RS06540

53. isohexadecanoyl-glycerol-3-phosphate O-acyltransferase (G3PATI16), EC 2.3.1.15
   Glycerol 3-phosphate + proton + fa6coa,Iso-C16:0 CoA Isohexadecanoyl-CoA -> 1-isohexadecanoyl-sn-glycerol 3-phosphate (14-methyl-pentadecanoyl, iso-C16) + Coenzyme A  (cytosol)
   Genes: plsY [CTHE_RS05295] and plsX [CTHE_RS04845]

54. anteisopentadecanoyl-1-acylglycerol-3-phosphate O-acyltransferase (ACOAAGPATAI15), EC 2.3.1.51
   1-anteisopentadecanoyl-sn-glycerol 3-phosphate (12-methyl-tetradecanoyl, anteiso-C15) + fa4coa,Anteiso-C15:0 CoA Anteisopentadecanoyl-CoA -> Coenzyme A + proton + 1,2-dianteisopentadecanoyl-sn-glycerol 3-phosphate (12-methyl-tetradecanoyl, anteiso-C15)  (cytosol)
   Genes: CTHE_RS03710

55. anteisopentadecanoyl-phosphatidate cytidylyltransferase (DASYNAI15), EC 2.7.7.41
   CTP + proton + 1,2-dianteisopentadecanoyl-sn-glycerol 3-phosphate (12-methyl-tetradecanoyl, anteiso-C15) -> CDP-1,2-dianteisopentadecanoylglycerol (12-methyl-tetradecanoyl, anteiso-C15) + Diphosphate  (cytosol)
   Genes: CTHE_RS05175

56. anteisopentadecanoyl-CDPdiacylglycerolsn-glycerol-3-phosphate 3-phosphatidyltransferase (PGSAAI15), EC 2.7.8.5
   CDP-1,2-dianteisopentadecanoylglycerol (12-methyl-tetradecanoyl, anteiso-C15) + Glycerol 3-phosphate -> CMP + proton + Phosphatidylglycerophosphate (12-methyl-tetradecanoyl, anteiso-C15)  (cytosol)
   Genes: pgsA [CTHE_RS04865] or CTHE_RS06540

57. anteisopentadecanoyl-glycerol-3-phosphate O-acyltransferase (G3PATAI15), EC 2.3.1.15
   fa4coa,Anteiso-C15:0 CoA Anteisopentadecanoyl-CoA + Glycerol 3-phosphate + proton -> 1-anteisopentadecanoyl-sn-glycerol 3-phosphate (12-methyl-tetradecanoyl, anteiso-C15) + Coenzyme A  (cytosol)
   Genes: plsX [CTHE_RS04845] and plsY [CTHE_RS05295]

58. anteisoheptadecanoyl-1-acylglycerol-3-phosphate O-acyltransferase (ACOAAGPATAI17), EC 2.3.1.51
   1-anteisoheptadecanoyl-sn-glycerol 3-phosphate (14-methyl-hexadecanoyl, anteiso-C17) + fa12coa,Anteiso-C17:0 CoA Anteisoheptadecanoyl-CoA -> Coenzyme A + 1,2-dianteisoheptadecanoyl-sn-glycerol 3-phosphate (14-methyl-hexadecanoyl, anteiso-C17)  (cytosol)
   Genes: CTHE_RS03710

59. anteisoheptadecanoyl-phosphatidate cytidylyltransferase (DASYNAI17), EC 2.7.7.41
   CTP + proton + 1,2-dianteisoheptadecanoyl-sn-glycerol 3-phosphate (14-methyl-hexadecanoyl, anteiso-C17) -> CDP-1,2-dianteisoheptadecanoylglycerol (14-methyl-hexadecanoyl, anteiso-C17) + Diphosphate  (cytosol)
   Genes: CTHE_RS05175

60. anteisoheptadecanoyl-CDPdiacylglycerolsn-glycerol-3-phosphate 3-phosphatidyltransferase (PGSAAI17), EC 2.7.8.5
   CDP-1,2-dianteisoheptadecanoylglycerol (14-methyl-hexadecanoyl, anteiso-C17) + Glycerol 3-phosphate -> CMP + proton + Phosphatidylglycerophosphate (14-methyl-hexadecanoyl, anteiso-C17)  (cytosol)
   Genes: CTHE_RS06540 or pgsA [CTHE_RS04865]

61. anteisoheptadecanoyl-Phosphatidylglycerophosphate phosphohydrolase (PGPPAI17), EC 3.1.3.27
   Water + Phosphatidylglycerophosphate (14-methyl-hexadecanoyl, anteiso-C17) -> Phosphatidylglycerol (14-methyl-hexadecanoyl, anteiso-C17) + hydrogenphosphate  (cytosol)

62. anteisoheptadecanoyl-CDPdiacylglycerol-serine O-phosphatidyltransferase (PSSAAI17), EC 2.7.8.8
   CDP-1,2-dianteisoheptadecanoylglycerol (14-methyl-hexadecanoyl, anteiso-C17) + L-serine -> CMP + proton + Phosphatidylserine (14-methyl-hexadecanoyl, anteiso-C17)  (cytosol)

63. anteisoheptadecanoyl-phosphatidylserine decarboxylase (PSDAI17), EC 4.1.1.65
   proton + Phosphatidylserine (14-methyl-hexadecanoyl, anteiso-C17) -> Carbon dioxide + Phosphatidylethanolamine (14-methyl-hexadecanoyl, anteiso-C17)  (cytosol)

64. anteisoheptadecanoyl-phosphatidic acid phosphatase (PAAI17P), EC 3.1.3.4
   Water + 1,2-dianteisoheptadecanoyl-sn-glycerol 3-phosphate (14-methyl-hexadecanoyl, anteiso-C17) -> 1,2-Dianteisoheptadecanoyl-sn-glycerol + hydrogenphosphate  (cytosol)

65. anteisoheptadecanoyl-UDP-glucosyltransferase (monoglucosyl) (AIHDUDPMG)
   1,2-Dianteisoheptadecanoyl-sn-glycerol + UDPglucose <-> proton + Monoglucosyl-1,2 dianteisoheptadecanoylglycerol + UDP  (cytosol)

66. anteisoheptadecanoyl-UDP-glucosyltransferase (diglucosyl) (AIHDUPDG)
   Monoglucosyl-1,2 dianteisoheptadecanoylglycerol + UDPglucose <-> Diglucosyl-1,2 dianteisoheptadecanoylglycerol + proton + UDP  (cytosol)

67. anteisoheptadecanoyl-glycerol-3-phosphate O-acyltransferase (G3PATAI17), EC 2.3.1.15
   fa12coa,Anteiso-C17:0 CoA Anteisoheptadecanoyl-CoA + Glycerol 3-phosphate -> 1-anteisoheptadecanoyl-sn-glycerol 3-phosphate (14-methyl-hexadecanoyl, anteiso-C17) + Coenzyme A  (cytosol)
   Genes: plsX [CTHE_RS04845] and plsY [CTHE_RS05295]

68. Lysophospholipase L1 (2-acylglycerophosphoethanolamine, n-C12:0) (LPLIPAL1E120), EC 3.1.1.5
   1-Acyl-sn-glycero-3-phosphoethanolamine (n-C12:0) + Water -> laurate + sn-Glycero-3-phosphoethanolamine + proton  (cytosol)
   Genes: CTHE_RS07225

69. Lysophospholipase L1 (2-acylglycerophosphoethanolamine, n-C14:0) (LPLIPAL1E140), EC 3.1.1.5
   1-Acyl-sn-glycero-3-phosphoethanolamine (n-C14:0) + Water -> sn-Glycero-3-phosphoethanolamine + proton + tetradecanoate (n-C14:0)  (cytosol)
   Genes: CTHE_RS07225

70. Lysophospholipase L1 (2-acylglycerophosphoethanolamine, n-C14:1) (LPLIPAL1E141), EC 3.1.1.5
   1-Acyl-sn-glycero-3-phosphoethanolamine (n-C14:1) + Water -> sn-Glycero-3-phosphoethanolamine + proton + tetradecenoate (n-C14:1)  (cytosol)
   Genes: CTHE_RS07225

71. Lysophospholipase L1 (2-acylglycerophosphoethanolamine, n-C16:0) (LPLIPAL1E160), EC 3.1.1.5
   1-Acyl-sn-glycero-3-phosphoethanolamine (n-C16:0) + Water -> sn-Glycero-3-phosphoethanolamine + proton + Hexadecanoate (n-C16:0)  (cytosol)
   Genes: CTHE_RS07225

72. Lysophospholipase L1 (2-acylglycerophosphoethanolamine, n-C16:1) (LPLIPAL1E161), EC 3.1.1.5
   1-Acyl-sn-glycero-3-phosphoethanolamine (n-C16:1) + Water -> sn-Glycero-3-phosphoethanolamine + proton + Hexadecenoate (n-C16:1)  (cytosol)
   Genes: CTHE_RS07225

73. Lysophospholipase L1 (2-acylglycerophosphoethanolamine, n-C18:0) (LPLIPAL1E180), EC 3.1.1.5
   1-Acyl-sn-glycero-3-phosphoethanolamine (n-C18:0) + Water -> sn-Glycero-3-phosphoethanolamine + proton + octadecanoate (n-C18:0)  (cytosol)
   Genes: CTHE_RS07225

74. Lysophospholipase L1 (2-acylglycerophosphoethanolamine, n-C18:1) (LPLIPAL1E181), EC 3.1.1.5
   1-Acyl-sn-glycero-3-phosphoethanolamine (n-C18:1) + Water -> sn-Glycero-3-phosphoethanolamine + proton + octadecenoate (n-C18:1)  (cytosol)
   Genes: CTHE_RS07225

75. Lysophospholipase L1 (2-acylglycerophosphoglycerol, n-C12:0) (LPLIPAL1G120), EC 3.1.1.5
   1-Acyl-sn-glycero-3-phosphoglycerol (n-C12:0) + Water -> laurate + Glycerophosphoglycerol + proton  (cytosol)
   Genes: CTHE_RS07225

76. Lysophospholipase L1 (2-acylglycerophosphoglycerol, n-C14:0) (LPLIPAL1G140), EC 3.1.1.5
   1-Acyl-sn-glycero-3-phosphoglycerol (n-C14:0) + Water -> Glycerophosphoglycerol + proton + tetradecanoate (n-C14:0)  (cytosol)
   Genes: CTHE_RS07225

77. Lysophospholipase L1 (2-acylglycerophosphoglycerol, n-C14:1) (LPLIPAL1G141), EC 3.1.1.5
   1-Acyl-sn-glycero-3-phosphoglycerol (n-C14:1) + Water -> Glycerophosphoglycerol + proton + tetradecenoate (n-C14:1)  (cytosol)
   Genes: CTHE_RS07225

78. Lysophospholipase L1 (2-acylglycerophosphoglycerol, n-C16:0) (LPLIPAL1G160), EC 3.1.1.5
   1-Acyl-sn-glycero-3-phosphoglycerol (n-C16:0) + Water -> Glycerophosphoglycerol + proton + Hexadecanoate (n-C16:0)  (cytosol)
   Genes: CTHE_RS07225

79. Lysophospholipase L1 (2-acylglycerophosphoglycerol, n-C16:1) (LPLIPAL1G161), EC 3.1.1.5
   1-Acyl-sn-glycero-3-phosphoglycerol (n-C16:1) + Water -> Glycerophosphoglycerol + proton + Hexadecenoate (n-C16:1)  (cytosol)
   Genes: CTHE_RS07225

80. Lysophospholipase L1 (2-acylglycerophosphoglycerol, n-C18:0) (LPLIPAL1G180), EC 3.1.1.5
   1-Acyl-sn-glycero-3-phosphoglycerol (n-C18:0) + Water -> Glycerophosphoglycerol + proton + octadecanoate (n-C18:0)  (cytosol)
   Genes: CTHE_RS07225

81. Lysophospholipase L1 (2-acylglycerophosphoglycerol, n-C18:1) (LPLIPAL1G181), EC 3.1.1.5
   1-Acyl-sn-glycero-3-phosphoglycerol (n-C18:1) + Water -> Glycerophosphoglycerol + proton + octadecenoate (n-C18:1)  (cytosol)
   Genes: CTHE_RS07225

82. Lysophospholipase L2 (2-acylglycerophosphotidate, n-C12:0) (LPLIPAL2A120), EC 3.1.1.5
   2-dodecanoyl-sn-glycerol 3-phosphate + Water -> laurate + Glycerol 3-phosphate + 2 proton  (cytosol)
   Genes: CTHE_RS07225

83. glycerol-3-phosphate acyltransferase (C12:0) (G3PAT120), EC 2.3.1.15
   Dodecanoyl-ACP (n-C12:0ACP) + Glycerol 3-phosphate -> 1-acyl-sn-glycerol 3-phosphate(2-) + acyl carrier protein  (cytosol)
   Genes: plsX [CTHE_RS04845] and plsY [CTHE_RS05295]

84. 1-tetradecanoyl-sn-glycerol 3-phosphate O-acyltransferase (n-C12:0) (AGPAT120), EC 2.3.1.51
   1-acyl-sn-glycerol 3-phosphate(2-) + Dodecanoyl-ACP (n-C12:0ACP) -> acyl carrier protein + 1,2-didodecanoyl-sn-glycerol 3-phosphate  (cytosol)
   Genes: CTHE_RS03710

85. CDP-diacylglycerol synthetase (n-C12:0) (DASYN120), EC 2.7.7.41
   CTP + proton + 1,2-didodecanoyl-sn-glycerol 3-phosphate -> CDP-1,2-didodecanoylglycerol + Diphosphate  (cytosol)
   Genes: CTHE_RS05175

86. Phosphatidylglycerol synthase (n-C12:0) (PGSA120), EC 2.7.8.5
   CDP-1,2-didodecanoylglycerol + Glycerol 3-phosphate -> CMP + proton + Phosphatidylglycerophosphate (didodecanoyl, n-C12:0)  (cytosol)
   Genes: CTHE_RS06540 or pgsA [CTHE_RS04865]

87. Lysophospholipase L1 (2-acylglycerophosphotidate, n-C12:0) (LPLIPAL1A120), EC 3.1.1.5
   1-acyl-sn-glycerol 3-phosphate(2-) + Water -> laurate + Glycerol 3-phosphate + proton  (cytosol)
   Genes: CTHE_RS07225

88. glycerol-3-phosphate acyltransferase (C14:0) (G3PAT140), EC 2.3.1.15
   Glycerol 3-phosphate + Myristoyl-ACP (n-C14:0ACP) -> 1-tetradecanoyl-sn-glycerol 3-phosphate + acyl carrier protein  (cytosol)
   Genes: plsY [CTHE_RS05295] and plsX [CTHE_RS04845]

89. 1-tetradecanoyl-sn-glycerol 3-phosphate O-acyltransferase (n-C14:0) (AGPAT140), EC 2.3.1.51
   1-tetradecanoyl-sn-glycerol 3-phosphate + Myristoyl-ACP (n-C14:0ACP) -> acyl carrier protein + 1,2-ditetradecanoyl-sn-glycerol 3-phosphate  (cytosol)
   Genes: CTHE_RS03710

90. Lysophospholipase L1 (2-acylglycerophosphotidate, n-C14:0) (LPLIPAL1A140), EC 3.1.1.5
   1-tetradecanoyl-sn-glycerol 3-phosphate + Water -> Glycerol 3-phosphate + proton + tetradecanoate (n-C14:0)  (cytosol)
   Genes: CTHE_RS07225

91. glycerol-3-phosphate acyltransferase (C14:1) (G3PAT141), EC 2.3.1.15
   Glycerol 3-phosphate + cis-tetradec-7-enoyl-[acyl-carrier protein] (n-C14:1) -> 1-tetradec-7-enoyl-sn-glycerol 3-phosphate + acyl carrier protein  (cytosol)
   Genes: plsX [CTHE_RS04845] and plsY [CTHE_RS05295]

92. 1-tetradec-7-enoyl-sn-glycerol 3-phosphate O-acyltransferase (n-C14:1) (AGPAT141), EC 2.3.1.51
   1-tetradec-7-enoyl-sn-glycerol 3-phosphate + cis-tetradec-7-enoyl-[acyl-carrier protein] (n-C14:1) -> acyl carrier protein + 1,2-ditetradec-7-enoyl-sn-glycerol 3-phosphate  (cytosol)
   Genes: CTHE_RS03710

93. CDP-diacylglycerol synthetase (n-C14:1) (DASYN141), EC 2.7.7.41
   CTP + proton + 1,2-ditetradec-7-enoyl-sn-glycerol 3-phosphate -> CDP-1,2-ditetradec-7-enoylglycerol + Diphosphate  (cytosol)
   Genes: CTHE_RS05175

94. Phosphatidylglycerol synthase (n-C14:1) (PGSA141), EC 2.7.8.5
   CDP-1,2-ditetradec-7-enoylglycerol + Glycerol 3-phosphate -> CMP + proton + Phosphatidylglycerophosphate (ditetradec-7-enoyl, n-C14:1)  (cytosol)
   Genes: pgsA [CTHE_RS04865] or CTHE_RS06540

95. Lysophospholipase L1 (2-acylglycerophosphotidate, n-C14:1) (LPLIPAL1A141), EC 3.1.1.5
   1-tetradec-7-enoyl-sn-glycerol 3-phosphate + Water -> Glycerol 3-phosphate + proton + tetradecenoate (n-C14:1)  (cytosol)
   Genes: CTHE_RS07225

96. glycerol-3-phosphate acyltransferase (C16:0) (G3PAT160), EC 2.3.1.15
   Glycerol 3-phosphate + Palmitoyl-ACP (n-C16:0ACP) -> 1-hexadecanoyl-sn-glycerol 3-phosphate + acyl carrier protein  (cytosol)
   Genes: plsX [CTHE_RS04845] and plsY [CTHE_RS05295]

97. 1-hexadecanoyl-sn-glycerol 3-phosphate O-acyltransferase (n-C16:0) (AGPAT160), EC 2.3.1.51
   1-hexadecanoyl-sn-glycerol 3-phosphate + Palmitoyl-ACP (n-C16:0ACP) -> acyl carrier protein + 1,2-dihexadecanoyl-sn-glycerol 3-phosphate  (cytosol)
   Genes: CTHE_RS03710

98. Lysophospholipase L1 (2-acylglycerophosphotidate, n-C16:0) (LPLIPAL1A160), EC 3.1.1.5
   1-hexadecanoyl-sn-glycerol 3-phosphate + Water -> Glycerol 3-phosphate + proton + Hexadecanoate (n-C16:0)  (cytosol)
   Genes: CTHE_RS07225

99. glycerol-3-phosphate acyltransferase (C16:1) (G3PAT161), EC 2.3.1.15
   Glycerol 3-phosphate + cis-hexadec-9-enoyl-[acyl-carrier protein] (n-C16:1) -> 1-hexadec-9-enoyl-sn-glycerol 3-phosphate + acyl carrier protein  (cytosol)
   Genes: plsX [CTHE_RS04845] and plsY [CTHE_RS05295]

100. 1-hexadec-7-enoyl-sn-glycerol 3-phosphate O-acyltransferase (n-C16:1) (AGPAT161), EC 2.3.1.51
   1-hexadec-9-enoyl-sn-glycerol 3-phosphate + cis-hexadec-9-enoyl-[acyl-carrier protein] (n-C16:1) -> acyl carrier protein + 1,2-dihexadec-9-enoyl-sn-glycerol 3-phosphate  (cytosol)
   Genes: CTHE_RS03710

101. CDP-diacylglycerol synthetase (n-C16:1) (DASYN161), EC 2.7.7.41
   CTP + proton + 1,2-dihexadec-9-enoyl-sn-glycerol 3-phosphate -> CDP-1,2-dihexadec-9-enoylglycerol + Diphosphate  (cytosol)
   Genes: CTHE_RS05175

102. Phosphatidylglycerol synthase (n-C16:1) (PGSA161), EC 2.7.8.5
   CDP-1,2-dihexadec-9-enoylglycerol + Glycerol 3-phosphate -> CMP + proton + Phosphatidylglycerophosphate (dihexadec-9-enoyl, n-C16:1)  (cytosol)
   Genes: pgsA [CTHE_RS04865] or CTHE_RS06540

103. Lysophospholipase L1 (2-acylglycerophosphotidate, n-C16:1) (LPLIPAL1A161), EC 3.1.1.5
   1-hexadec-9-enoyl-sn-glycerol 3-phosphate + Water -> Glycerol 3-phosphate + proton + Hexadecenoate (n-C16:1)  (cytosol)
   Genes: CTHE_RS07225

104. glycerol-3-phosphate acyltransferase (C18:0) (G3PAT180), EC 2.3.1.15
   Glycerol 3-phosphate + Octadecanoyl-ACP (n-C18:0ACP) -> 1-octadecanoyl-sn-glycerol 3-phosphate + acyl carrier protein  (cytosol)
   Genes: plsY [CTHE_RS05295] and plsX [CTHE_RS04845]

105. 1-octadecanoyl-sn-glycerol 3-phosphate O-acyltransferase (n-C18:0) (AGPAT180), EC 2.3.1.51
   1-octadecanoyl-sn-glycerol 3-phosphate + Octadecanoyl-ACP (n-C18:0ACP) -> acyl carrier protein + 1,2-dioctadecanoyl-sn-glycerol 3-phosphate  (cytosol)
   Genes: CTHE_RS03710

106. Lysophospholipase L1 (2-acylglycerophosphotidate, n-C18:0) (LPLIPAL1A180), EC 3.1.1.5
   1-octadecanoyl-sn-glycerol 3-phosphate + Water -> Glycerol 3-phosphate + proton + octadecanoate (n-C18:0)  (cytosol)
   Genes: CTHE_RS07225

107. glycerol-3-phosphate acyltransferase (C18:1) (G3PAT181), EC 2.3.1.15
   Glycerol 3-phosphate + cis-octadec-11-enoyl-[acyl-carrier protein] (n-C18:1) -> 1-octadec-11-enoyl-sn-glycerol 3-phosphate + acyl carrier protein  (cytosol)
   Genes: plsX [CTHE_RS04845] and plsY [CTHE_RS05295]

108. 1-octadec-7-enoyl-sn-glycerol 3-phosphate O-acyltransferase (n-C18:1) (AGPAT181), EC 2.3.1.51
   1-octadec-11-enoyl-sn-glycerol 3-phosphate + cis-octadec-11-enoyl-[acyl-carrier protein] (n-C18:1) -> acyl carrier protein + 1,2-dioctadec-11-enoyl-sn-glycerol 3-phosphate  (cytosol)
   Genes: CTHE_RS03710

109. CDP-diacylglycerol synthetase (n-C18:1) (DASYN181), EC 2.7.7.41
   CTP + proton + 1,2-dioctadec-11-enoyl-sn-glycerol 3-phosphate -> CDP-1,2-dioctadec-11-enoylglycerol + Diphosphate  (cytosol)
   Genes: CTHE_RS05175

110. Phosphatidylglycerol synthase (n-C18:1) (PGSA181), EC 2.7.8.5
   CDP-1,2-dioctadec-11-enoylglycerol + Glycerol 3-phosphate -> CMP + proton + Phosphatidylglycerophosphate (dioctadec-11-enoyl, n-C18:1)  (cytosol)
   Genes: CTHE_RS06540 or pgsA [CTHE_RS04865]

111. Lysophospholipase L1 (2-acylglycerophosphotidate, n-C18:1) (LPLIPAL1A181), EC 3.1.1.5
   1-octadec-11-enoyl-sn-glycerol 3-phosphate + Water -> Glycerol 3-phosphate + proton + octadecenoate (n-C18:1)  (cytosol)
   Genes: CTHE_RS07225

112. glycerol-3-phosphate cytidylyltransferase (G3PCT), EC 2.7.7.39
   CTP + Glycerol 3-phosphate + proton -> CDPglycerol + Diphosphate  (cytosol)

113. Glycerol-3-Phosphate Dehydrogenase (NAD) (G3PD1), EC 1.1.1.94
   Glycerol 3-phosphate + Nicotinamide adenine dinucleotide <-> Dihydroxyacetone phosphate + proton + Nicotinamide adenine dinucleotide - reduced  (cytosol)
   Genes: CTHE_RS05290

114. glycerol-3-phosphate dehydrogenase (NADP) (G3PD2), EC 1.1.1.94
   Glycerol 3-phosphate + Nicotinamide adenine dinucleotide phosphate -> Dihydroxyacetone phosphate + proton + Nicotinamide adenine dinucleotide phosphate - reduced  (cytosol)
   Genes: CTHE_RS05290

115. Lysophospholipase L2 (2-acylglycerophosphotidate, n-C14:0) (LPLIPAL2A140), EC 3.1.1.5
   2-tetradecanoyl-sn-glycerol 3-phosphate + Water -> Glycerol 3-phosphate + 2 proton + tetradecanoate (n-C14:0)  (cytosol)
   Genes: CTHE_RS07225

116. Lysophospholipase L2 (2-acylglycerophosphotidate, n-C14:1) (LPLIPAL2A141), EC 3.1.1.5
   2-tetradec-7-enoyl-sn-glycerol 3-phosphate + Water -> Glycerol 3-phosphate + 2 proton + tetradecenoate (n-C14:1)  (cytosol)
   Genes: CTHE_RS07225

117. Lysophospholipase L2 (2-acylglycerophosphotidate, n-C16:0) (LPLIPAL2A160), EC 3.1.1.5
   2-hexadecanoyl-sn-glycerol 3-phosphate + Water -> Glycerol 3-phosphate + 2 proton + Hexadecanoate (n-C16:0)  (cytosol)
   Genes: CTHE_RS07225

118. Lysophospholipase L2 (2-acylglycerophosphotidate, n-C16:1) (LPLIPAL2A161), EC 3.1.1.5
   2-hexadec-9-enoyl-sn-glycerol 3-phosphate + Water -> Glycerol 3-phosphate + 2 proton + Hexadecenoate (n-C16:1)  (cytosol)
   Genes: CTHE_RS07225

119. Lysophospholipase L2 (2-acylglycerophosphotidate, n-C18:0) (LPLIPAL2A180), EC 3.1.1.5
   2-octadecanoyl-sn-glycerol 3-phosphate + Water -> Glycerol 3-phosphate + 2 proton + octadecanoate (n-C18:0)  (cytosol)
   Genes: CTHE_RS07225

120. Lysophospholipase L2 (2-acylglycerophosphotidate, n-C18:1) (LPLIPAL2A181), EC 3.1.1.5
   2-octadec-11-enoyl-sn-glycerol 3-phosphate + Water -> Glycerol 3-phosphate + 2 proton + octadecenoate (n-C18:1)  (cytosol)
   Genes: CTHE_RS07225

121. Lysophospholipase L2 (2-acylglycerophosphoethanolamine, n-C12:0) (LPLIPAL2E120), EC 3.1.1.5
   2-Acyl-sn-glycero-3-phosphoethanolamine (n-C12:0) + Water -> laurate + sn-Glycero-3-phosphoethanolamine + proton  (cytosol)
   Genes: CTHE_RS07225

122. Lysophospholipase L2 (2-acylglycerophosphoethanolamine, n-C14:0) (LPLIPAL2E140), EC 3.1.1.5
   2-Acyl-sn-glycero-3-phosphoethanolamine (n-C14:0) + Water -> sn-Glycero-3-phosphoethanolamine + proton + tetradecanoate (n-C14:0)  (cytosol)
   Genes: CTHE_RS07225

123. Lysophospholipase L2 (2-acylglycerophosphoethanolamine, n-C14:1) (LPLIPAL2E141), EC 3.1.1.5
   2-Acyl-sn-glycero-3-phosphoethanolamine (n-C14:1) + Water -> sn-Glycero-3-phosphoethanolamine + proton + tetradecenoate (n-C14:1)  (cytosol)
   Genes: CTHE_RS07225

124. Lysophospholipase L2 (2-acylglycerophosphoethanolamine, n-C16:0) (LPLIPAL2E160), EC 3.1.1.5
   2-Acyl-sn-glycero-3-phosphoethanolamine (n-C16:0) + Water -> sn-Glycero-3-phosphoethanolamine + proton + Hexadecanoate (n-C16:0)  (cytosol)
   Genes: CTHE_RS07225

125. Lysophospholipase L2 (2-acylglycerophosphoethanolamine, n-C16:1) (LPLIPAL2E161), EC 3.1.1.5
   2-Acyl-sn-glycero-3-phosphoethanolamine (n-C16:1) + Water -> sn-Glycero-3-phosphoethanolamine + proton + Hexadecenoate (n-C16:1)  (cytosol)
   Genes: CTHE_RS07225

126. Lysophospholipase L2 (2-acylglycerophosphoethanolamine, n-C18:0) (LPLIPAL2E180), EC 3.1.1.5
   2-Acyl-sn-glycero-3-phosphoethanolamine (n-C18:0) + Water -> sn-Glycero-3-phosphoethanolamine + proton + octadecanoate (n-C18:0)  (cytosol)
   Genes: CTHE_RS07225

127. Lysophospholipase L2 (2-acylglycerophosphoethanolamine, n-C18:1) (LPLIPAL2E181), EC 3.1.1.5
   2-Acyl-sn-glycero-3-phosphoethanolamine (n-C18:1) + Water -> sn-Glycero-3-phosphoethanolamine + proton + octadecenoate (n-C18:1)  (cytosol)
   Genes: CTHE_RS07225

128. Lysophospholipase L2 (2-acylglycerophosphoglycerol, n-C12:0) (LPLIPAL2G120), EC 3.1.1.5
   2-Acyl-sn-glycero-3-phosphoglycerol (n-C12:0) + Water -> laurate + Glycerophosphoglycerol + proton  (cytosol)
   Genes: CTHE_RS07225

129. Lysophospholipase L2 (2-acylglycerophosphoglycerol, n-C14:0) (LPLIPAL2G140), EC 3.1.1.5
   2-Acyl-sn-glycero-3-phosphoglycerol (n-C14:0) + Water -> Glycerophosphoglycerol + proton + tetradecanoate (n-C14:0)  (cytosol)
   Genes: CTHE_RS07225

130. Lysophospholipase L2 (2-acylglycerophosphoglycerol, n-C14:1) (LPLIPAL2G141), EC 3.1.1.5
   2-Acyl-sn-glycero-3-phosphoglycerol (n-C14:1) + Water -> Glycerophosphoglycerol + proton + tetradecenoate (n-C14:1)  (cytosol)
   Genes: CTHE_RS07225

131. Lysophospholipase L2 (2-acylglycerophosphoglycerol, n-C16:0) (LPLIPAL2G160), EC 3.1.1.5
   2-Acyl-sn-glycero-3-phosphoglycerol (n-C16:0) + Water -> Glycerophosphoglycerol + proton + Hexadecanoate (n-C16:0)  (cytosol)
   Genes: CTHE_RS07225

132. Lysophospholipase L2 (2-acylglycerophosphoglycerol, n-C16:1) (LPLIPAL2G161), EC 3.1.1.5
   2-Acyl-sn-glycero-3-phosphoglycerol (n-C16:1) + Water -> Glycerophosphoglycerol + proton + Hexadecenoate (n-C16:1)  (cytosol)
   Genes: CTHE_RS07225

133. Lysophospholipase L2 (2-acylglycerophosphoglycerol, n-C18:0) (LPLIPAL2G180), EC 3.1.1.5
   2-Acyl-sn-glycero-3-phosphoglycerol (n-C18:0) + Water -> Glycerophosphoglycerol + proton + octadecanoate (n-C18:0)  (cytosol)
   Genes: CTHE_RS07225

134. Lysophospholipase L2 (2-acylglycerophosphoglycerol, n-C18:1) (LPLIPAL2G181), EC 3.1.1.5
   2-Acyl-sn-glycero-3-phosphoglycerol (n-C18:1) + Water -> Glycerophosphoglycerol + proton + octadecenoate (n-C18:1)  (cytosol)
   Genes: CTHE_RS07225